UDP-alpha-D-xylose biosynthesis in Echidnella lutea

Class: Nucleotide-sugar biosynthesis. Proteins placed by automatic annotation (unreviewed entries).

Other members. Genes: SAMN05421640_0642 (A0A239FEY6)
